A KEGG organism pathway
Organism: Archaeon GW2011_AR20 (Prokaryotes > Archaea > unclassified Archaea)
The steps and any description are KEGG's general ones. This genome's genes are matched to them by orthology.
Only part of this genome's gene assignments is listed here.

Genes:
QT11_C0001G0284: SRP54-type protein, GTPase protein [K03106; EC 3.6.5.4]
QT11_C0001G0282: Signal recognition particle GTPase [K03110]

The pathway described above: Quorum sensing - Archaeon GW2011_AR20
KEGG pathway arg02024
Class: Cellular Processes > Cellular community - prokaryotes
